A KEGG organism pathway
Organism: Microbacterium wangchenii (Prokaryotes > Bacteria > Actinomycetota > Microbacterium)
Derived from the reference map by orthology, which does not show that the pathway is active here.

[Genes]
  E4K62_04240: beta-N-acetylhexosaminidase [K12373; EC 3.2.1.52]
  E4K62_16635: beta-N-acetylhexosaminidase [K12373; EC 3.2.1.52]
  E4K62_01310: alpha-mannosidase [K01191; EC 3.2.1.24]
  E4K62_14730: alpha-mannosidase [K01191; EC 3.2.1.24]

This pathway is Other glycan degradation - Microbacterium wangchenii.
KEGG pathway mwa00511
Class: Metabolism > Glycan biosynthesis and metabolism
